Riboflavin/FAD biosynthesis in Fimbriimonas ginsengisoli Gsoil 348 GSoil 348

Genome GCF_000724625.1 (Other_Bacteria); 8 of 12 orthologous groups present.

- ribA, GTP cyclohydrolase II (COG0807; EC 3.5.4.25): OP10G_RS11360 (WP_025225768.1, 400 aa)
  GTP + 4 H2O = 2,5-diamino-6-hydroxy-4-(5-phosphoribosylamino)-pyrimidine + formate + 2 phosphate + 3 H(+)
- ArfB, 2-amino-5-formylamino-6-ribosylaminopyrimidin-4-one 5'-monophosphate deformylase (COG1402; EC 3.5.1.102): OP10G_RS00015 (WP_025227947.1, 255 aa), OP10G_RS05100 (WP_144241003.1, 261 aa)
  2-amino-5-formylamino-6-(5-phospho-D-ribosylamino)pyrimidin-4(3H)-one + H2O = 2,5-diamino-6-(1-D-ribosylamino)pyrimidin-4(3H)-one 5'-phosphate + formate + H(+)
- RibD1, Diaminohydroxyphosphoribosylaminopyrimidine deaminase (COG0117; EC 3.5.4.26): OP10G_RS11960 (WP_025225653.1, 338 aa)
  2,5-diamino-6-hydroxy-4-(5-phosphoribosylamino)-pyrimidine + H2O + H(+) = 5-amino-6-(5-phospho-D-ribosylamino)uracil + NH4(+)
- RibD2, 5-amino-6-(5-phosphoribosylamino)uracil reductase (COG1985; EC 1.1.1.193): OP10G_RS11960 (WP_025225653.1, 338 aa), OP10G_RS14255 (WP_038473142.1, 423 aa)
  5-amino-6-(5-phospho-D-ribitylamino)uracil + NADP(+) = 5-amino-6-(5-phospho-D-ribosylamino)uracil + NADPH + H(+)
- RibB, 3,4-dihydroxy-2-butanone 4-phosphate synthase (COG0108; EC 4.1.99.12): OP10G_RS11360 (WP_025225768.1, 400 aa)
  D-ribulose 5-phosphate = (2S)-2-hydroxy-3-oxobutyl phosphate + formate + H(+)
- RibE, 6,7-dimethyl-8-ribityllumazine synthase (COG0054; EC 2.5.1.78): OP10G_RS22715 (WP_025228135.1, 152 aa)
  (2S)-2-hydroxy-3-oxobutyl phosphate + 5-amino-6-(D-ribitylamino)uracil = 6,7-dimethyl-8-(1-D-ribityl)lumazine + phosphate + 2 H2O + H(+)
- RibC, Riboflavin synthase (COG0307; EC 2.5.1.9): OP10G_RS09890 (WP_025226052.1, 198 aa)
  2 6,7-dimethyl-8-(1-D-ribityl)lumazine + H(+) = 5-amino-6-(D-ribitylamino)uracil + riboflavin
- RibF1, FAD synthase (COG0196; EC 2.7.7.2): OP10G_RS06695 (WP_025226655.1, 309 aa)
  FMN + ATP + H(+) = FAD + diphosphate
Not found in this genome: gch3 (COG2429), RibCA (COG1731), RifK (COG1339), RibL (COG0615)
